A KEGG organism pathway
Organism: Bacillus paralicheniformis (Prokaryotes > Bacteria > Bacilli > Bacillus)
Genes are placed on KEGG's reference pathway by orthology. The organism may not use every step.

## Reaction sequence 1 (genes listed for only part of it)
1. L-Glutamate => 4-Aminobutanoate. Reaction R00261. No gene is listed for this step.
2. 4-Aminobutanoate <=> Succinate semialdehyde. 4-Aminobutanoate + 2-Oxoglutarate <=> Succinate semialdehyde + L-Glutamate (R01648, EC 2.6.1.19). Catalysed by 4-aminobutyrate aminotransferase / (S)-3-amino-2-methylpropionate transaminase / 5-aminovalerate transaminase: gabT (BaLi_c04950).
3. Succinate semialdehyde => Succinate. Succinate semialdehyde + NAD+ + H2O <=> Succinate + NADH + H+ (R00713, EC 1.2.1.16). Catalysed by succinate-semialdehyde dehydrogenase / glutarate-semialdehyde dehydrogenase: gabD (BaLi_c04970). Alternatively: Succinate semialdehyde + NADP+ + H2O <=> Succinate + NADPH + H+ (R00714, EC 1.2.1.16, 1.2.1.79). Catalysed by succinate-semialdehyde dehydrogenase / glutarate-semialdehyde dehydrogenase: gabD.

## Further reactions
L-Glutamate <=> Ammonia + 2-Oxoglutarate. L-Glutamate + NAD+ + H2O <=> 2-Oxoglutarate + Ammonia + NADH + H+ (R00243, EC 1.4.1.2). Catalysed by glutamate dehydrogenase: gudB (BaLi_c25220).
L-Glutamate <=> Ammonia + 2-Oxoglutarate. L-Glutamate + NADP+ + H2O <=> 2-Oxoglutarate + Ammonia + NADPH + H+ (R00248, EC 1.4.1.13, 1.4.1.4). Catalysed by glutamate dehydrogenase (NADP+): rocG (BaLi_c30610); glutamate synthase (NADPH) large chain: gltA (BaLi_c22380); glutamate synthase (NADPH) small chain: gltB (BaLi_c22370).
L-Glutamine + 2-Oxoglutarate => L-Glutamate. 2 L-Glutamate + NADP+ <=> L-Glutamine + 2-Oxoglutarate + NADPH + H+ (R00114, EC 1.4.1.13). Catalysed by glutamate synthase (NADPH) large chain: gltA; glutamate synthase (NADPH) small chain: gltB.
L-Glutamate => L-Glutamine. ATP + L-Glutamate + Ammonia <=> ADP + Orthophosphate + L-Glutamine (R00253, EC 6.3.1.2). Catalysed by glutamine synthetase: glnA (BaLi_c20510).
L-Glutamine => Ammonia + L-Glutamate. L-Glutamine + H2O <=> L-Glutamate + Ammonia (R00256, EC 3.5.1.2, 6.3.5.5). Catalysed by glutaminase: glsA (BaLi_c02920), glsB (BaLi_c17350); carbamoyl-phosphate synthase large subunit: carB (BaLi_c13430), pyrAB (BaLi_c18050); carbamoyl-phosphate synthase small subunit: carA (BaLi_c13420), pyrAA (BaLi_c18040); phosphoribosylformylglycinamidine synthase subunit PurQ / glutaminase: purQ (BaLi_c07880).
L-Glutamine => Carbamoyl phosphate. 2 ATP + L-Glutamine + HCO3- + H2O <=> 2 ADP + Orthophosphate + L-Glutamate + Carbamoyl phosphate (R00575, EC 6.3.5.5). Catalysed by carbamoyl-phosphate synthase large subunit: carB, pyrAB; carbamoyl-phosphate synthase small subunit: carA, pyrAA.
2-Oxoglutaramate => 2-Oxoglutarate. 2-Oxoglutaramate + H2O <=> 2-Oxoglutarate + Ammonia (R00269, EC 3.5.1.3). Catalysed by omega-amidase: mtnU (BaLi_c15920).
L-Glutamine => D-Glucosamine 6-phosphate. L-Glutamine + D-Fructose 6-phosphate <=> L-Glutamate + D-Glucosamine 6-phosphate (R00768, EC 2.6.1.16). Catalysed by glutamine---fructose-6-phosphate transaminase (isomerizing): glmS (BaLi_c02250).
L-Glutamine => 5-Phosphoribosylamine. 5-Phosphoribosylamine + Diphosphate + L-Glutamate <=> L-Glutamine + 5-Phospho-alpha-D-ribose 1-diphosphate + H2O (R01072, EC 2.4.2.14). Catalysed by amidophosphoribosyltransferase: purF (BaLi_c07900).
(S)-1-Pyrroline-5-carboxylate <=> L-Glutamate. (S)-1-Pyrroline-5-carboxylate + NAD+ + 2 H2O <=> L-Glutamate + NADH + H+ (R00707, EC 1.2.1.88). Catalysed by 1-pyrroline-5-carboxylate dehydrogenase: ycgN (BaLi_c03900).
(S)-1-Pyrroline-5-carboxylate <=> L-Glutamate. (S)-1-Pyrroline-5-carboxylate + NADP+ + 2 H2O <=> L-Glutamate + NADPH + H+ (R00708, EC 1.2.1.88). Catalysed by 1-pyrroline-5-carboxylate dehydrogenase: ycgN.
Pyruvate => L-Alanine. L-Alanine + NAD+ + H2O <=> Pyruvate + Ammonia + NADH + H+ (R00396, EC 1.4.1.1). Catalysed by alanine dehydrogenase: ald1 (BaLi_c34520), ald2 (BaLi_c42660).
2-Oxosuccinamate => Oxaloacetate. 2-Oxosuccinamate + H2O <=> Oxaloacetate + Ammonia (R00348, EC 3.5.1.3). Catalysed by omega-amidase: mtnU.
L-Aspartate <=> Oxaloacetate. L-Aspartate + 2-Oxoglutarate <=> Oxaloacetate + L-Glutamate (R00355, EC 2.6.1.1). Catalysed by aspartate aminotransferase: aspB (BaLi_c24600).
L-Aspartate => Oxaloacetate. L-Aspartate + H2O + Oxygen <=> Oxaloacetate + Ammonia + Hydrogen peroxide (R00357, EC 1.4.3.16, 1.4.3.2). Catalysed by L-aspartate oxidase: nadB (BaLi_c30110); L-amino-acid oxidase: yobN (BaLi_c19750).
L-Asparagine => L-Aspartate. L-Asparagine + H2O <=> L-Aspartate + Ammonia (R00485, EC 3.5.1.1). Catalysed by L-asparaginase: ansZ (BaLi_c03430), ansA1 (BaLi_c25200), ansA2 (BaLi_c41370).
L-Aspartate => Fumarate. L-Aspartate <=> Fumarate + Ammonia (R00490, EC 4.3.1.1). Catalysed by aspartate ammonia-lyase: ansB1 (BaLi_c05510), ansB2 (BaLi_c41360).
L-Aspartate <=> L-Asparagine. ATP + L-Aspartate + L-Glutamine + H2O <=> AMP + Diphosphate + L-Asparagine + L-Glutamate (R00578, EC 6.3.5.4). Catalysed by asparagine synthase (glutamine-hydrolysing): asnO (BaLi_c13020), asnB (BaLi_c32660), BaLi_c40470.
L-Aspartate => N6-(1,2-Dicarboxyethyl)-AMP. GTP + IMP + L-Aspartate <=> GDP + Orthophosphate + N6-(1,2-Dicarboxyethyl)-AMP (R01135, EC 6.3.4.4). Catalysed by adenylosuccinate synthase: purA (BaLi_c43230).
N6-(1,2-Dicarboxyethyl)-AMP => Fumarate. N6-(1,2-Dicarboxyethyl)-AMP <=> Fumarate + AMP (R01083, EC 4.3.2.2). Catalysed by adenylosuccinate lyase: purB (BaLi_c07850).
L-Aspartate => N-Carbamoyl-L-aspartate. Carbamoyl phosphate + L-Aspartate <=> Orthophosphate + N-Carbamoyl-L-aspartate (R01397, EC 2.1.3.2). Catalysed by aspartate carbamoyltransferase catalytic subunit: pyrB (BaLi_c18020).
L-Aspartate => N-(L-Arginino)succinate. ATP + L-Citrulline + L-Aspartate <=> AMP + Diphosphate + N-(L-Arginino)succinate (R01954, EC 6.3.4.5). Catalysed by argininosuccinate synthase: argG (BaLi_c31650).
N-(L-Arginino)succinate => Fumarate. N-(L-Arginino)succinate <=> Fumarate + L-Arginine (R01086, EC 4.3.2.1). Catalysed by argininosuccinate lyase: argH (BaLi_c31640).

This pathway is Alanine, aspartate and glutamate metabolism - Bacillus paralicheniformis.
KEGG pathway blh00250
Class: Metabolism > Amino acid metabolism
